phosphatidylglycerol biosynthesis II (non-plastidic)

Organism: Zea mays M162W
Source: MaizeGDB_E2P2_M162W E2P2 pathway table (computationally predicted pathway/genome database)

Reactions in order:
[CDP-diacylglycerol biosynthesis I]
1. glycerone phosphate + NAD(P)H + H+ => sn-glycerol 3-phosphate + NAD(P)+ (EC 1.1.1.94; GLYC3PDEHYDROGBIOSYN-RXN)
   no enzyme is linked to this step in the database
2. an acyl-CoA + sn-glycerol 3-phosphate => a 2-lysophosphatidate + coenzyme A (EC 2.3.1.15; RXN-1381)
   enzyme: glycerol-3-phosphate 1-O-acyltransferase, encoded by Zm00033ab005870, Zm00033ab025940, Zm00033ab050890, Zm00033ab059250, Zm00033ab066650, Zm00033ab121900, Zm00033ab134340, Zm00033ab144380, Zm00033ab155810, Zm00033ab168750, Zm00033ab183180, Zm00033ab237820, Zm00033ab307120, Zm00033ab342920, Zm00033ab368320, Zm00033ab372380, Zm00033ab380350, Zm00033ab419020
3. an acyl-CoA + a 2-lysophosphatidate => a phosphatidate + coenzyme A (EC 2.3.1.51; RXN-1623)
   enzyme: 1-acylglycerol-3-phosphate O-acyltransferase, encoded by Zm00033ab108490, Zm00033ab121160, Zm00033ab160150, Zm00033ab175800, Zm00033ab233690, Zm00033ab309570
4. CTP + a phosphatidate + H+ => a CDP-diacylglycerol + diphosphate (EC 2.7.7.41; CDPDIGLYSYN-RXN)
   enzyme: phosphatidate cytidylyltransferase, encoded by Zm00033ab103230, Zm00033ab161600, Zm00033ab214120, Zm00033ab221250, Zm00033ab244090, Zm00033ab392240
5. a CDP-diacylglycerol + sn-glycerol 3-phosphate => CMP + a phosphatidylglycerophosphate + H+ (EC 2.7.8.5; PHOSPHAGLYPSYN-RXN)
   enzyme: CDP-diacylglycerol--glycerol-3-phosphate 1-phosphatidyltransferase, encoded by Zm00033ab159690
6. a phosphatidylglycerophosphate + H2O => a phosphatidylglycerol + phosphate (EC 3.1.3.27; PGPPHOSPHA-RXN)
   enzyme: phosphatidylglycerophosphatase, encoded by Zm00033ab159490

Genes (32): Zm00033ab005870, Zm00033ab025940, Zm00033ab050890, Zm00033ab059250, Zm00033ab066650, Zm00033ab121900, Zm00033ab134340, Zm00033ab144380, Zm00033ab155810, Zm00033ab168750, Zm00033ab183180, Zm00033ab237820, Zm00033ab307120, Zm00033ab342920, Zm00033ab368320, Zm00033ab372380, Zm00033ab380350, Zm00033ab419020, Zm00033ab108490, Zm00033ab121160, Zm00033ab160150, Zm00033ab175800, Zm00033ab233690, Zm00033ab309570, Zm00033ab103230, Zm00033ab161600, Zm00033ab214120, Zm00033ab221250, Zm00033ab244090, Zm00033ab392240, Zm00033ab159690, Zm00033ab159490

Identifier: PWY4FS-8
Pathway class: Phosphatidylglycerol Biosynthesis
Sub-pathways: CDP-diacylglycerol biosynthesis I
Evidence in the reference record: computational

Summary (from the reference record of this pathway):
The biosynthesis of phosphatidylglycerol occurs at three subcellular locations, chloroplast, mitochondrion and ER. The chloroplastidic pathway (phosphatidylglycerol biosynthesis I (plastidic)) utilizes acyl-ACP as the acyl-donor [PMID 16774646], whereas the non-chloroplastidic pathway (depicted here) uses acyl-CoA as the acyl-donor.
